Gluconeogenesis in Hymenobacter edaphi

Class: Carbohydrate biosynthesis. Proteins placed by automatic annotation (unreviewed entries).

Member: triose-phosphate isomerase (EC 5.3.1.1). Genes: tpiA (DLM85_10445, A0A328BHM7)
  D-glyceraldehyde 3-phosphate = dihydroxyacetone phosphate [RHEA:18585]
Member: phosphoenolpyruvate carboxykinase (ATP) (EC 4.1.1.49). Genes: pckA (DLM85_05115, A0A328BSG4)
  oxaloacetate + ATP = phosphoenolpyruvate + ADP + CO2 [RHEA:18617]
Member: pyruvate carboxylase (EC 6.4.1.1). Genes: DLM85_01615 (A0A328BUM4)
  hydrogencarbonate + pyruvate + ATP = oxaloacetate + ADP + phosphate + H(+) [RHEA:20844]
